Glycolysis / Gluconeogenesis in Candidatus Pelagibacter sp. IMCC9063
Subsystem of KBase model GCF_000195085.1, a genome-scale metabolic model of Candidatus Pelagibacter sp. IMCC9063. It holds 15 reactions and 16 genes.
The model file names no subsystems; reactions are grouped by the subsystem or pathway that their identifiers have in BiGG, VMH, KEGG or MetaCyc, so a group may be only a fragment of its pathway.

1. (S)-Lactate:NAD+ oxidoreductase, EC 1.1.1.27
   NAD + L-Lactate ⇌ NADH + Pyruvate + H+  (cytosol)
   Genes: SAR11G3_RS02080
   KEGG R00703

2. pyruvate:thiamin diphosphate acetaldehydetransferase (decarboxylating), EC 1.2.4.1, 2.2.1.6, 4.1.1.1
   Pyruvate + TPP + H+ → CO2 + 2-Hydroxyethyl-ThPP  (cytosol)
   Genes: (SAR11G3_RS00010 and SAR11G3_RS00015) or (SAR11G3_RS01160 and SAR11G3_RS02910)
   KEGG R00014

3. 2-(alpha-Hydroxyethyl)thiamine diphosphate:lipoamide, EC 1.2.4.1
   Lipoamide + 2-Hydroxyethyl-ThPP ⇌ TPP + S-Acetyldihydrolipoamide  (cytosol)
   Genes: SAR11G3_RS01160 and SAR11G3_RS02910
   KEGG R03270

4. acetyl-CoA:enzyme N6-(dihydrolipoyl)lysine S-acetyltransferase, EC 2.3.1.12
   Acetyl-CoA + Dihydrolipoamide ⇌ CoA + S-Acetyldihydrolipoamide  (cytosol)
   Genes: SAR11G3_RS02905
   KEGG R02569

5. 2-Phospho-D-glycerate 2,3-phosphomutase, EC 5.4.2.1, 5.4.2.11, 5.4.2.12
   2-Phospho-D-glycerate ⇌ 3-Phosphoglycerate  (cytosol)
   Genes: SAR11G3_RS01390
   KEGG R01518

6. ATP:3-phospho-D-glycerate 1-phosphotransferase, EC 2.7.2.3
   ATP + 3-Phosphoglycerate ⇌ ADP + 1,3-Bisphospho-D-glycerate  (cytosol)
   Genes: SAR11G3_RS06795
   KEGG R01512

7. D-Glyceraldehyde-3-phosphate:NAD+ oxidoreductase(phosphorylating), EC 1.2.1.12, 1.2.1.59
   NAD + Phosphate + Glyceraldehyde3-phosphate ⇌ NADH + H+ + 1,3-Bisphospho-D-glycerate  (cytosol)
   Genes: SAR11G3_RS06790
   KEGG R01061

8. Ethanol:NAD+ oxidoreductase, EC 1.1.1.1, 1.1.1.71
   NAD + Ethanol ⇌ NADH + H+ + Acetaldehyde  (cytosol)
   Genes: SAR11G3_RS00800
   KEGG R00754

9. Acetaldehyde:NAD+ oxidoreductase, EC 1.2.1.3, 1.2.1.5
   H2O + NAD + Acetaldehyde → NADH + Acetate + 2 H+  (cytosol)
   Genes: SAR11G3_RS03985 and SAR11G3_RS06230
   KEGG R00710

10. Acetate:CoA ligase (AMP-forming), EC 6.2.1.1
   ATP + CoA + Acetate ⇌ PPi + AMP + Acetyl-CoA + H+  (cytosol)
   Genes: SAR11G3_RS01740 and SAR11G3_RS04175
   KEGG R00235

11. alpha-D-Glucose 6-phosphate ketol-isomerase, EC 5.1.3.15, 5.3.1.9
   D-glucose-6-phosphate ⇌ beta-D-Glucose 6-phosphate  (cytosol)
   Genes: SAR11G3_RS03050
   KEGG R02739

12. beta-D-Glucose 6-phosphate ketol-isomerase, EC 5.3.1.9
   beta-D-Glucose 6-phosphate ⇌ D-fructose-6-phosphate  (cytosol)
   Genes: SAR11G3_RS03050
   KEGG R03321

13. 2-phospho-D-glycerate hydro-lyase (phosphoenolpyruvate-forming), EC 4.2.1.11
   2-Phospho-D-glycerate ⇌ H2O + Phosphoenolpyruvate  (cytosol)
   Genes: SAR11G3_RS04955
   KEGG R00658

14. D-glyceraldehyde-3-phosphate aldose-ketose-isomerase, EC 5.3.1.1
   Glycerone-phosphate → Glyceraldehyde3-phosphate  (cytosol)
   KEGG R01015

15. alpha-D-Glucose 1-phosphate 1,6-phosphomutase, EC 5.4.2.2, 5.4.2.5
   D-glucose-6-phosphate → Glucose-1-phosphate  (cytosol)
   KEGG R08639

Genes: SAR11G3_RS01160, SAR11G3_RS02910, SAR11G3_RS06790, SAR11G3_RS03985, SAR11G3_RS06230, SAR11G3_RS03050, SAR11G3_RS02080, SAR11G3_RS02905, SAR11G3_RS06795, SAR11G3_RS01390, SAR11G3_RS00800, SAR11G3_RS00010, SAR11G3_RS00015, SAR11G3_RS04955, SAR11G3_RS01740, SAR11G3_RS04175